Fatty acid biosynthesis in Clavibacter phaseoli

Class: Lipid metabolism. Proteins placed by automatic annotation (unreviewed entries).

Member: beta-ketoacyl-[acyl-carrier-protein] synthase I (EC 2.3.1.41); beta-ketoacyl-[acyl-carrier-protein] synthase II (EC 2.3.1.179). Genes: ITJ42_00595 (A0A8I0S7G9)
  a fatty acyl-[ACP] + malonyl-[ACP] + H(+) = a 3-oxoacyl-[ACP] + holo-[ACP] + CO2 [RHEA:22836]
  (9Z)-hexadecenoyl-[ACP] + malonyl-[ACP] + H(+) = 3-oxo-(11Z)-octadecenoyl-[ACP] + holo-[ACP] + CO2 [RHEA:55040]
Other members. Genes: acpP (ITJ42_00590, A0A8I0SAL0)
